One subsystem of EMBL GEMs Chitinophaga niabensis DSM 24787, a genome-scale metabolic model of Chitinophaga niabensis DSM 24787: 7 reactions and 5 genes.
The model file names no subsystems; reactions are grouped by the subsystem or pathway that their identifiers have in BiGG, VMH, KEGG or MetaCyc, so a group may be only a fragment of its pathway.

1. Nicotinate-mononucleotide adenylyltransferase, EC 6.3.5.1
   ATP + Deamino-NAD+ + L-Glutamine + H2O → AMP + L-Glutamate + H+ + Nicotinamide adenine dinucleotide + Diphosphate  (cytosol)
   Genes: WP_074240986.1

2. Nicotinate D-ribonucleotide synthase (ATP), EC 2.7.1.173
   ATP + Nicotinate D-ribonucleoside → ADP + H+ + Nicotinate D-ribonucleotide  (cytosol)
   Genes: WP_074242801.1

3. 5'-nucleotidase, EC 3.1.3.5
   H2O + Nicotinate D-ribonucleotide → Phosphate + Nicotinate D-ribonucleoside  (cytosol)
   Genes: WP_074242420.1

4. Nicotinamide ribonucleotide phosphohydrolase, EC 3.1.3.5
   H2O + NMN → Phosphate + N Ribosylnicotinamide C11H15N2O5  (cytosol)
   Genes: WP_074242420.1 or WP_074242801.1

5. Purine nucleoside phosphorylase, EC 2.4.2.1
   Phosphate + N Ribosylnicotinamide C11H15N2O5 ⇌ H+ + Nicotinamide + Alpha-D-Ribose 1-phosphate  (cytosol)
   Genes: WP_074242802.1

6. NMN synthetase, EC 2.4.2.12
   H+ + Nicotinamide + 5-Phospho-alpha-D-ribose 1-diphosphate → NMN + Diphosphate  (cytosol)
   Genes: WP_074241636.1

7. Nucleotide phosphatase, EC 2.4.2.1
   H+ + Nicotinate + Alpha-D-Ribose 1-phosphate → Phosphate + Nicotinate D-ribonucleoside  (cytosol)
   Genes: WP_074242802.1

Genes: WP_074240986.1, WP_074242801.1, WP_074242420.1, WP_074241636.1, WP_074242802.1

Subsystem: NAD Metabolism